EMBL GEMs Virgibacillus subterraneus CGMCC 1 7734: Fatty Acid Degradation
Organism: Virgibacillus subterraneus CGMCC 1 7734
3 reactions and 7 genes.
The model file names no subsystems; reactions are grouped by the subsystem or pathway that their identifiers have in BiGG, VMH, KEGG or MetaCyc, so a group may be only a fragment of its pathway.

- Crotonoyl-CoA + H+ + Nicotinamide adenine dinucleotide - reduced → Butanoyl-CoA + Nicotinamide adenine dinucleotide in the cytosol. Acyl-CoA dehydrogenase (butanoyl-CoA) (EC 1.3.99.2), encoded by WP_092491428.1 or WP_092492085.1 or WP_092492837.1 or WP_092502241.1.
- H+ + Trans-Hex-2-enoyl-CoA + Nicotinamide adenine dinucleotide - reduced → Hexanoyl-CoA (n-C6:0CoA) + Nicotinamide adenine dinucleotide in the cytosol. Acyl-CoA dehydrogenase (hexanoyl-CoA) (EC 1.3.1.44), encoded by WP_092491428.1 or WP_092502241.1.
- ATP + Coenzyme A + Tetradecanoate (n-C14:0) → AMP + Diphosphate + Tetradecanoyl-CoA (n-C14:0CoA) in the cytosol. Fatty acid  CoA ligase  tetradecanoate, encoded by WP_092492385.1 or WP_092504472.1 or WP_092504908.1.